MapMan bin: Cellular respiration > tricarboxylic acid cycle > succinyl-CoA ligase heterodimer > subunit beta
Species: Brassica napus
Database: MapMan bin assignment (PLAZA 5.0)
Identifier: 2.3.5.2
Parent bin: Cellular respiration > tricarboxylic acid cycle > succinyl-CoA ligase heterodimer

Genes assigned to this bin (4):
- C09p16710
- A09p13930
- A07p00310
- C07p00650
